Methane metabolism in unclassified Muribaculaceae (metagenomic species pangenome msp_1984)
Subsystem of Gut microbiome atlas model msp_1984, a genome-scale metabolic model of unclassified Muribaculaceae (metagenomic species pangenome msp_1984). It holds 4 reactions.
The model file names no subsystems; reactions are grouped by the subsystem or pathway that their identifiers have in BiGG, VMH, KEGG or MetaCyc, so a group may be only a fragment of its pathway.

- H2O + S-Formylglutathione → GSH + Formate + H+ in the cytosol. S-Formylglutathione hydrolase (EC 3.1.2.12), no gene assigned.
- ATP + D-fructose-6-phosphate → ADP + D-fructose-1,6-bisphosphate in the cytosol. ATP:D-fructose-6-phosphate 1-phosphotransferase (EC 2.7.1.11), no gene assigned.
- H2O + D-fructose-1,6-bisphosphate → Phosphate + H+ + D-fructose-6-phosphate in the cytosol. D-Fructose-1,6-bisphosphate 1-phosphohydrolase (EC 3.1.3.11), no gene assigned.
- D-fructose-1,6-bisphosphate ⇌ Glycerone-phosphate + Glyceraldehyde3-phosphate in the cytosol. D-Fructose-1,6-bisphosphate D-glyceraldehyde-3-phosphate-lyase (EC 4.1.2.13), no gene assigned.